Gibberellin biosynthesis III (early C-13 hydroxylation)

Organism: Oryza officinalis
Source: Plant Reactome R-OOF-1119294; GO: gibberellin biosynthetic process (GO:0009686)

Inferred computationally, by protein orthology, from the curated rice pathway; names of forms and residue numbers follow that pathway's proteins.

Part of: Hormone signaling, transport, and metabolism

Steps in order:

(1) GA53+O2+alpha-ketoglutarate->GA44+CO2+succinate
Inputs: GA53 + O2 + 2OG
Outputs: GA44 + CO2 + SUCCA
Takes place in: cytosol
Enzyme or catalyst: gibberellin 20-oxidase, gibberellin 2-beta-dioxygenase activity (EC 1.14.11.13)
Where:
  GA53 = gibberellin A53
  2OG = 2-oxoglutarate(2-)
  GA44 = gibberellin A44
  SUCCA = succinate(2-)
  gibberellin 20-oxidase = any of OfLcomp15398_c0_seq1, OfLcomp26406_c0_seq1
Followed by: step 2

(2) GA44+alpha-ketoglutarate+O2->GA19+succinate+CO2
Inputs: GA44 + O2 + 2OG
Outputs: GA19 + CO2 + SUCCA
Takes place in: cytosol
Enzyme or catalyst: gibberellin 20-oxidase, gibberellin 2-beta-dioxygenase activity (EC 1.14.11.13)
Where:
  GA19 = gibberellin A19
Followed by: step 4, step 3

(3) GA19+O2+alpha-ketoglutarate->GA20+CO2+succinate
Inputs: GA19 + O2 + 2OG
Outputs: GA20 + CO2 + SUCCA
Takes place in: cytosol
Where:
  GA20 = gibberellin A20

(4) GA19+O2+alpha-ketoglutarate->GA17+succinate+CO2
Inputs: GA19 + O2 + 2OG
Outputs: GA17 + CO2 + SUCCA
Takes place in: cytosol
Enzyme or catalyst: gibberellin 20-oxidase, gibberellin 2-beta-dioxygenase activity (EC 1.14.11.13)
Where:
  GA17 = gibberellin A17

Genes (2): OfLcomp15398_c0_seq1, OfLcomp26406_c0_seq1